Tetrahydrofolate biosynthesis in Halovivax asiaticus JCM 14624

Class: Cofactor biosynthesis. Proteins placed by automatic annotation (unreviewed entries).

Sub-pathway: 2-amino-4-hydroxy-6-hydroxymethyl-7,8-dihydropteridine diphosphate from 7,8-dihydroneopterin triphosphate
Step 3 of 4: dihydroneopterin aldolase (EC 4.1.2.25). Genes: mptD (C479_11525, M0BF26)
  7,8-dihydroneopterin = 6-hydroxymethyl-7,8-dihydropterin + glycolaldehyde [RHEA:10540]
Step 4 of 4: 2-amino-4-hydroxy-6-hydroxymethyldihydropteridine diphosphokinase (EC 2.7.6.3). Genes: mptE (C479_01741, M0BTW0)
  6-hydroxymethyl-7,8-dihydropterin + ATP = (7,8-dihydropterin-6-yl)methyl diphosphate + AMP + H(+) [RHEA:11412]
